Vibrio alginolyticus AUSMDU00064140
===================================

Carbohydrate-active enzymes of this genome, by CAZy family (locus or protein name [GenBank protein]).
Taxonomy ID: 663
Lineage: cellular organisms; Bacteria; Pseudomonadati; Pseudomonadota; Gammaproteobacteria; Vibrionales; Vibrionaceae; Vibrio; Vibrio harveyi group
Glycoside Hydrolases (GH) in 51 proteins; GlycosylTransferases (GT) in 31 proteins; Carbohydrate Esterases (CE) in 3 proteins; Auxiliary Activitys (AA) in 2 proteins; Carbohydrate-Binding Modules (CBM) in 20 proteins

GH1 (1): OPR71_17075 (AscB) [WAE59003.1]
GH3 (1): OPR71_12770 (NagZ) [WAE55901.1]
GH4 (2): OPR71_23530 [WAE58629.1]; OPR71_02220 [WAE56842.1]
GH8 (1): OPR71_11420 (BcsZ) [WAE55669.1]
GH9 (1): OPR71_03080 [WAE56982.1]
GH13 (7): OPR71_19970 [WAE59549.1]; OPR71_18510 [WAE59271.1]; OPR71_18645 [WAE59297.1]; OPR71_21525 (AmyS) [WAE58248.1]; OPR71_18425 [WAE59255.1]; OPR71_11980 (TreC) [WAE55756.1]; OPR71_00040 [WAE56473.1]
GH18+CBM5 (1): OPR71_17625 [WAE59100.1]
GH19 (1): OPR71_23615 [WAE58646.1]
GH19+CBM5 (1): OPR71_12375 [WAE55832.1]
GH20 (2): OPR71_11665 [WAE55714.1]; OPR71_03070 [WAE56980.1]
GH23 (5): OPR71_12715 [WAE57965.1]; OPR71_02350 (MltC) [WAE56848.1]; OPR71_16685 [WAE58927.1]; OPR71_12205 (MltF) [WAE55801.1]; OPR71_12740 (SltY) [WAE55895.1]
GH23+CBM50+CBM50+CBM50 (1): OPR71_04545 [WAE57253.1]
GH32 (1): OPR71_16005 [WAE58799.1]
GH36 (2): OPR71_09615 [WAE55325.1]; OPR71_14660 [WAE56259.1]
GH73 (1): OPR71_11535 (FlgJ) [WAE57961.1]
GH77 (1): OPR71_18495 (MalQ) [WAE59269.1]
GH92 (5): OPR71_23825 [WAE58686.1]; OPR71_23840 [WAE58689.1]; OPR71_23835 [WAE58688.1]; OPR71_23845 [WAE58690.1]; OPR71_23830 [WAE58687.1]
GH94 (1): OPR71_03065 [WAE56979.1]
GH102 (1): OPR71_04150 (MltA) [WAE57175.1]
GH103 (1): OPR71_11080 [WAE55602.1]
GH109 (1): OPR71_03660 (fragment) [WAE57083.1]
GHnc (7): OPR71_07650 [WAE57938.1]; OPR71_02825 [WAE56933.1]; OPR71_10955 [WAE55580.1]; OPR71_24285 [WAE59695.1]; OPR71_03870 [WAE57121.1]; OPR71_05725 (MltG) [WAE57478.1]; OPR71_11935 [WAE55747.1]
GT1 (1): OPR71_13795 [WAE56093.1]
GT2 (7): OPR71_14480 [WAE56225.1]; OPR71_06035 [WAE57538.1]; OPR71_14550 [WAE56239.1]; OPR71_14380 [WAE56206.1]; OPR71_11430 (BcsA) [WAE55671.1]; OPR71_08065 [WAE55035.1]; OPR71_11010 [WAE55590.1]
GT4 (8): OPR71_08060 [WAE55034.1]; OPR71_08050 [WAE55032.1]; OPR71_08035 [WAE55029.1]; OPR71_19545 [WAE59467.1]; OPR71_14555 [WAE56240.1]; OPR71_08025 [WAE55027.1]; OPR71_19560 [WAE59470.1]; OPR71_08030 [WAE55028.1]
GT5 (1): OPR71_10385 (GlgA) [WAE55474.1]
GT9 (2): OPR71_14470 (WaaF) [WAE56223.1]; OPR71_14545 [WAE56238.1]
GT19 (1): OPR71_04500 (LpxB) [WAE57244.1]
GT25 (1): OPR71_14465 [WAE56222.1]
GT28 (1): OPR71_13185 (MurG) [WAE55980.1]
GT30 (1): OPR71_14475 (WaaA) [WAE56224.1]
GT35 (1): OPR71_18490 [WAE59268.1]
GT51 (3): OPR71_01565 [WAE56724.1]; OPR71_18505 (MtgA) [WAE59601.1]; OPR71_03015 (MrcB) [WAE56969.1]
GT119 (3): OPR71_11930 (RodA) [WAE55746.1]; OPR71_13190 (FtsW) [WAE55981.1]; OPR71_17800 (RodA) [WAE59135.1]
GT121 (1): OPR71_08045 [WAE55031.1]
CE4+CBM12+CBM12 (1): OPR71_02200 [WAE56839.1]
CE9 (1): OPR71_11300 (NagA) [WAE55646.1]
CE11 (1): OPR71_13160 (LpxC) [WAE55975.1]
AA10+CBM5 (1): OPR71_17520 [WAE59080.1]
AA10+CBM73 (1): OPR71_18610 (GbpA) [WAE59290.1]
CBM5 (1): OPR71_07170 [WAE57750.1]
CBM5+CBM73+GH18 (1): OPR71_04305 [WAE57206.1]
CBM5+GH18+CBM5 (1): OPR71_22470 [WAE58424.1]
CBM34+GH13 (1): OPR71_05570 (MalZ) [WAE57448.1]
CBM41+CBM48+GH13 (1): OPR71_18435 (PulA) [WAE59257.1]
CBM48+GH13 (2): OPR71_18405 (GlgX) [WAE59251.1]; OPR71_18500 (GlgB) [WAE59270.1]
CBM50 (3): OPR71_02705 [WAE56916.1]; OPR71_20815 [WAE58111.1]; OPR71_15525 [WAE56417.1]
CBM50+CBM50+CBM50 (1): OPR71_01250 [WAE56663.1]
CBM69 (1): OPR71_18420 [WAE59254.1]